# Ribosome - Candidatus Gromoviella agglomerans
KEGG pathway gagg03010
Organism: Candidatus Gromoviella agglomerans (Prokaryotes > Bacteria > Alphaproteobacteria > Gromoviella)
Projected from a reference pathway through KEGG orthologs, so not all of it need apply to this organism.
Class: Genetic Information Processing > Translation

[Genes]
Gromo_00266: 23S ribosomal RNA [K01980]
Gromo_00103: 30S ribosomal protein S1 [K02945]
Gromo_00352: 30S ribosomal protein S2 [K02967]
Gromo_00482: 30S ribosomal protein S3 [K02982]
Gromo_00312: 30S ribosomal protein S4 [K02986]
Gromo_00493: 30S ribosomal protein S5 [K02988]
Gromo_00382: Putative fused 30S ribosomal S8 and S18 proteins [K02990]
Gromo_00471: 30S ribosomal protein S7 [K02992]
Gromo_00490: 30S ribosomal protein S8 [K02994]
Gromo_00509: 30S ribosomal protein S9 [K02996]
Gromo_00475: 30S ribosomal protein S10 [K02946]
Gromo_00211: 30S ribosomal protein S11 [K02948]
Gromo_00470: 30S ribosomal protein S12 [K02950]
Gromo_00212: 30S ribosomal protein S13 [K02952]
Gromo_00489: 30S ribosomal protein S14 [K02954]
Gromo_00535: 30S ribosomal protein S15 [K02956]
Gromo_00413: 30S ribosomal protein S16 [K02959]
Gromo_00485: 30S ribosomal protein S17 [K02961]
Gromo_00480: 30S ribosomal protein S19 [K02965]
Gromo_00552: 30S ribosomal protein S20 [K02968]
Gromo_00253: 30S ribosomal protein S21 [K02970]
Gromo_00464: 50S ribosomal protein L1 [K02863]
Gromo_00479: 50S ribosomal protein L2 [K02886]
Gromo_00476: 50S ribosomal protein L3 [K02906]
Gromo_00477: 50S ribosomal protein L4 [K02926]
Gromo_00488: 50S ribosomal protein L5 [K02931]
Gromo_00491: 50S ribosomal protein L6 [K02933]
Gromo_00329: 50S ribosomal protein L9 [K02939]
Gromo_00465: 50S ribosomal protein L10 [K02864]
Gromo_00463: 50S ribosomal protein L11 [K02867]
Gromo_00466: 50S ribosomal protein L7/L12 [K02935]
Gromo_00508: 50S ribosomal protein L13 [K02871]
Gromo_00486: 50S ribosomal protein L14 [K02874]
Gromo_00494: 50S ribosomal protein L15 [K02876]
Gromo_00483: 50S ribosomal protein L16 [K02878]
Gromo_00209: 50S ribosomal L17 domain protein [K02879]
Gromo_00492: 50S ribosomal protein L18 [K02881]
Gromo_00423: 50S ribosomal protein L19 [K02884]
Gromo_00258: 50S ribosomal protein L20 [K02887]
Gromo_00283: 50S ribosomal protein L21 [K02888]
Gromo_00481: 50S ribosomal protein L22 [K02890]
Gromo_00478: 50S ribosomal protein L23 [K02892]
Gromo_00487: 50S ribosomal protein L24 [K02895]
Gromo_00112: 50S ribosomal protein L25 [K02897]
Gromo_00284: 50S ribosomal protein L27 [K02899]
Gromo_00200: 50S ribosomal protein L28 [K02902]
Gromo_00484: hypothetical protein [K02904]
Gromo_00274: 50S ribosomal protein L31 [K02909]
Gromo_00177: 50S ribosomal protein L32 [K02911]
Gromo_00351: 50S ribosomal protein L33 [K02913]
Gromo_00257: 50S ribosomal protein L35 [K02916]
